DNA damage response > homologous recombination repair (HR) > repair factor (MDC1)
Vanilla planifolia, MapMan bin assignment (PLAZA 5.0)

Identifier: 14.3.5
Parent bin: DNA damage response > homologous recombination repair (HR)

Genes assigned to this bin (2):
- HPP92_016881
- HPP92_011334
